Ribosome 50S subunit in Peptoniphilus harei NCTC13077

Genome GCF_900638565.1 (Tissierellia); 33 of 33 orthologous groups present.

- RplA, Ribosomal protein L1 (COG0081): EL281_RS06060 (WP_070702415.1, 233 aa)
- RplB, Ribosomal protein L2 (COG0090): EL281_RS06940 (WP_126439654.1, 276 aa)
- RplC, Ribosomal protein L3 (COG0087): EL281_RS06955 (WP_070700277.1, 210 aa)
- RplD, Ribosomal protein L4 (COG0088): EL281_RS06950 (WP_070700278.1, 207 aa)
- RplE, Ribosomal protein L5 (COG0094): EL281_RS06895 (WP_126439653.1, 181 aa)
- RplF, Ribosomal protein L6P/L9E (COG0097): EL281_RS06880 (WP_126439652.1, 178 aa)
- RplI, Ribosomal protein L9 (COG0359): EL281_RS07735 (WP_112889712.1, 149 aa)
- RplJ, Ribosomal protein L10 (COG0244): EL281_RS06045 (WP_070702423.1, 178 aa)
- RplK, Ribosomal protein L11 (COG0080): EL281_RS06065 (WP_126439547.1, 141 aa)
- RplL, Ribosomal protein L7/L12 (COG0222): EL281_RS06040 (WP_070702425.1, 128 aa)
- RplM, Ribosomal protein L13 (COG0102): EL281_RS01180 (WP_126438875.1, 142 aa)
- RplN, Ribosomal protein L14 (COG0093): EL281_RS06905 (WP_070700283.1, 122 aa)
- RplO, Ribosomal protein L15 (COG0200): EL281_RS06860 (WP_070700291.1, 149 aa)
- RplP, Ribosomal protein L16/L10AE (COG0197): EL281_RS06920 (WP_070700281.1, 143 aa)
- RplQ, Ribosomal protein L17 (COG0203): EL281_RS06815 (WP_070700304.1, 113 aa)
- RplR, Ribosomal protein L18 (COG0256): EL281_RS06875 (WP_070700288.1, 120 aa)
- RplS, Ribosomal protein L19 (COG0335): EL281_RS03535 (WP_070701601.1, 115 aa)
- RplT, Ribosomal protein L20 (COG0292): EL281_RS05645 (WP_070702576.1, 116 aa)
- RplU, Ribosomal protein L21 (COG0261): EL281_RS05595 (WP_126439489.1, 101 aa)
- RplV, Ribosomal protein L22 (COG0091): EL281_RS06930 (WP_005957388.1, 111 aa)
- RplW, Ribosomal protein L23 (COG0089): EL281_RS06945 (WP_005957514.1, 95 aa)
- RplX, Ribosomal protein L24 (COG0198): EL281_RS06900 (WP_070700284.1, 102 aa)
- RplY, Ribosomal protein L25 (general stress protein Ctc) (COG1825): EL281_RS01900 (WP_126438976.1, 212 aa)
- RpmA, Ribosomal protein L27 (COG0211): EL281_RS05585 (WP_019138550.1, 99 aa)
- RpmB, Ribosomal protein L28 (COG0227): EL281_RS02880 (WP_005955693.1, 63 aa)
- RpmC, Ribosomal protein L29 (COG0255): EL281_RS06915 (WP_060800689.1, 68 aa)
- RpmD, Ribosomal protein L30/L7E (COG1841): EL281_RS06865 (WP_070700290.1, 58 aa)
- RpmE, Ribosomal protein L31 (COG0254): EL281_RS04125 (WP_005956574.1, 67 aa)
- RpmF, Ribosomal protein L32 (COG0333): EL281_RS04935 (WP_019107039.1, 60 aa)
- RpmG, Ribosomal protein L33 (COG0267): EL281_RS06080 (WP_070702409.1, 49 aa)
- RpmH, Ribosomal protein L34 (COG0230): EL281_RS08205 (WP_005955298.1, 44 aa)
- RpmI, Ribosomal protein L35 (COG0291): EL281_RS05650 (WP_070702574.1, 63 aa)
- RpmJ, Ribosomal protein L36 (COG0257): EL281_RS06835 (WP_010244353.1, 37 aa)
